Chorismate biosynthesis in Lutimaribacter pacificus

Class: Metabolic intermediate biosynthesis. Proteins placed by automatic annotation (unreviewed entries).

Sub-pathway: chorismate from D-erythrose 4-phosphate and phosphoenolpyruvate
Step 2 of 7: 3-dehydroquinate synthase (EC 4.2.3.4). Genes: aroB (SAMN05444142_1011069, A0A1H0AG91)
  7-phospho-2-dehydro-3-deoxy-D-arabino-heptonate = 3-dehydroquinate + phosphate [RHEA:21968]
Step 3 of 7: 3-dehydroquinate dehydratase (EC 4.2.1.10). Genes: aroQ (SAMN05444142_10293, A0A1H0G4M8)
  3-dehydroquinate = 3-dehydroshikimate + H2O [RHEA:21096]
Step 4 of 7: shikimate dehydrogenase (NADP(+)) (EC 1.1.1.25). Genes: aroE (SAMN05444142_10635, A0A1H0EL80)
  shikimate + NADP(+) = 3-dehydroshikimate + NADPH + H(+) [RHEA:17737]
Step 5 of 7: shikimate kinase (EC 2.7.1.71). Genes: aroK (SAMN05444142_1011068, A0A1H0AGB5)
  shikimate + ATP = 3-phosphoshikimate + ADP + H(+) [RHEA:13121]
Step 6 of 7: 3-phosphoshikimate 1-carboxyvinyltransferase (EC 2.5.1.19). Genes: aroA (SAMN05444142_101448, A0A1H0C1E7)
  3-phosphoshikimate + phosphoenolpyruvate = 5-O-(1-carboxyvinyl)-3-phosphoshikimate + phosphate [RHEA:21256]
Step 7 of 7: chorismate synthase (EC 4.2.3.5). Genes: aroC (SAMN05444142_11122, A0A1H0N9J0)
  5-O-(1-carboxyvinyl)-3-phosphoshikimate = chorismate + phosphate [RHEA:21020]
